Methionine Metabolism in Clostridium acetireducens DSM 10703
Subsystem of EMBL GEMs Clostridium acetireducens DSM 10703, a genome-scale metabolic model of Clostridium acetireducens DSM 10703. It holds 14 reactions and 8 genes.
The model file names no subsystems; reactions are grouped by the subsystem or pathway that their identifiers have in BiGG, VMH, KEGG or MetaCyc, so a group may be only a fragment of its pathway.

reaction | equation | compartment | EC | gene rule | PMID
Homoserine O trans acetylase | Acetyl-CoA + L-Homoserine <-> Coenzyme A + O Acetyl L homoserine | cytosol | 2.3.1.31 | WP_070111302.1 | -
O acetylhomoserine  thiol  lyase | Hydrogen sulfide + O Acetyl L homoserine -> Acetate + H+ + L-Homocysteine | cytosol | 2.5.1.49 | WP_070111303.1 | -
Adenosylhomocysteinase | S-Adenosyl-L-homocysteine + H2O <-> Adenosine + L-Homocysteine | cytosol | 3.3.1.1 | - | -
Methionine synthase | 5-Methyltetrahydrofolate + L-Homocysteine -> H+ + L-Methionine + 5,6,7,8-Tetrahydrofolate | cytosol | 2.1.1.13 | WP_070110300.1 or WP_084027570.1 | -
Methionine adenosyltransferase | ATP + H2O + L-Methionine -> S-Adenosyl-L-methionine + Phosphate + Diphosphate | cytosol | 2.5.1.6 | WP_070110910.1 | -
Cytosine 5 methyltransferase | S-Adenosyl-L-methionine + Cytosine <-> S-Adenosyl-L-homocysteine + H+ + 5-Methylcytosine | cytosol | 2.1.1.37 | - | -
S-adenosylhomocysteine nucleosidase | S-Adenosyl-L-homocysteine + H2O -> Adenine + S-Ribosyl-L-homocysteine | cytosol | 3.2.2.9 | WP_070109141.1 | -
S-ribosylhomocysteine cleavage enzyme | S-Ribosyl-L-homocysteine -> 4,5-dihydroxy-2,3-pentanedione + L-Homocysteine | cytosol | 4.4.1.21 | WP_070109551.1 | -
4,5-dihydroxy-2,3-pentanedione cyclization (spontaneous) | 4,5-dihydroxy-2,3-pentanedione -> H2O + 4-hydroxy-5-methyl-3(2H)-furanone | cytosol | - | none (spontaneous) | -
Methionine oxidation (spontaneous) | Hydrogen peroxide + L-Methionine -> H2O + L-Methionine Sulfoxide | cytosol | - | none (spontaneous) | -
L-methionine-S-oxide reductase | L-Methionine Sulfoxide + Reduced thioredoxin -> H2O + L-Methionine + Oxidized thioredoxin | cytosol | 1.8.4.14 | WP_070110367.1 | -
Methionine oxidation 2 (spontaneous) | Hydrogen peroxide + L-Methionine -> H2O + L-methionine-R-sulfoxide | cytosol | - | none (spontaneous) | -
L-methionine-R-sulfoxide reductase | L-methionine-R-sulfoxide + Reduced thioredoxin -> H2O + L-Methionine + Oxidized thioredoxin | cytosol | 1.8.4.14 | WP_070110367.1 | -
Homoserine O-succinyltransferase | L-Homoserine + Succinyl-CoA -> Coenzyme A + O-Succinyl-L-homoserine | cytosol | 2.3.1.46 | WP_070111302.1 | -

Genes: WP_070109141.1, WP_070111303.1, WP_070111302.1, WP_070110910.1, WP_070110300.1, WP_084027570.1, WP_070110367.1, WP_070109551.1